# Ribosome - Sutterella wadsworthensis
KEGG pathway sws03010
Organism: Sutterella wadsworthensis (Prokaryotes > Bacteria > Betaproteobacteria > Sutterella)
Projected from a reference pathway through KEGG orthologs, so not all of it need apply to this organism.
Class: Genetic Information Processing > Translation

Genes
rpsA (I6J16_12125): 30S ribosomal protein S1 [K02945]
rpsB (I6J16_02280): 30S ribosomal protein S2 [K02967]
rpsC (I6J16_10015): 30S ribosomal protein S3 [K02982]
rpsD (I6J16_09925): 30S ribosomal protein S4 [K02986]
rpsE (I6J16_09960): 30S ribosomal protein S5 [K02988]
rpsF (I6J16_00705): 30S ribosomal protein S6 [K02990]
rpsG (I6J16_10065): 30S ribosomal protein S7 [K02992]
rpsH (I6J16_09975): 30S ribosomal protein S8 [K02994]
rpsI (I6J16_09585): 30S ribosomal protein S9 [K02996]
rpsJ (I6J16_10050): 30S ribosomal protein S10 [K02946]
rpsK (I6J16_09930): 30S ribosomal protein S11 [K02948]
rpsL (I6J16_10070): 30S ribosomal protein S12 [K02950]
rpsM (I6J16_09935): 30S ribosomal protein S13 [K02952]
rpsN (I6J16_09980): 30S ribosomal protein S14 [K02954]
rpsO (I6J16_01110): 30S ribosomal protein S15 [K02956]
rpsP (I6J16_07515): 30S ribosomal protein S16 [K02959]
rpsQ (I6J16_10000): 30S ribosomal protein S17 [K02961]
I6J16_00715: 30S ribosomal protein S18 [K02963]
rpsS (I6J16_10025): 30S ribosomal protein S19 [K02965]
rpsT (I6J16_06975): 30S ribosomal protein S20 [K02968]
I6J16_07955: 30S ribosomal protein S21 [K02970]
rplA (I6J16_10095): 50S ribosomal protein L1 [K02863]
rplB (I6J16_10030): 50S ribosomal protein L2 [K02886]
rplC (I6J16_10045): 50S ribosomal protein L3 [K02906]
rplD (I6J16_10040): 50S ribosomal protein L4 [K02926]
rplE (I6J16_09985): 50S ribosomal protein L5 [K02931]
rplF (I6J16_09970): 50S ribosomal protein L6 [K02933]
rplL (I6J16_10085): 50S ribosomal protein L7/L12 [K02935]
I6J16_00720: 50S ribosomal protein L9 [K02939]
rplJ (I6J16_10090): 50S ribosomal protein L10 [K02864]
rplK (I6J16_10100): 50S ribosomal protein L11 [K02867]
rplM (I6J16_09590): 50S ribosomal protein L13 [K02871]
rplN (I6J16_09995): 50S ribosomal protein L14 [K02874]
rplO (I6J16_09950): 50S ribosomal protein L15 [K02876]
rplP (I6J16_10010): 50S ribosomal protein L16 [K02878]
rplQ (I6J16_09915): 50S ribosomal protein L17 [K02879]
rplR (I6J16_09965): 50S ribosomal protein L18 [K02881]
rplS (I6J16_07500): 50S ribosomal protein L19 [K02884]
rplT (I6J16_00190): 50S ribosomal protein L20 [K02887]
rplU (I6J16_09290): 50S ribosomal protein L21 [K02888]
rplV (I6J16_10020): 50S ribosomal protein L22 [K02890]
rplW (I6J16_10035): 50S ribosomal protein L23 [K02892]
rplX (I6J16_09990): 50S ribosomal protein L24 [K02895]
I6J16_11115: 50S ribosomal protein L25/general stress protein Ctc [K02897]
rpmA (I6J16_09285): 50S ribosomal protein L27 [K02899]
rpmB (I6J16_07995): 50S ribosomal protein L28 [K02902]
rpmC (I6J16_10005): 50S ribosomal protein L29 [K02904]
rpmD (I6J16_09955): 50S ribosomal protein L30 [K02907]
I6J16_12170: type B 50S ribosomal protein L31 [K02909]
rpmF (I6J16_00970): 50S ribosomal protein L32 [K02911]
rpmG (I6J16_07990): 50S ribosomal protein L33 [K02913]
rpmH (I6J16_10540): 50S ribosomal protein L34 [K02914]
rpmI (I6J16_00185): 50S ribosomal protein L35 [K02916]
rpmJ (I6J16_09940): 50S ribosomal protein L36 [K02919]
I6J16_09685: 16S ribosomal RNA [K01977]
I6J16_00010: 16S ribosomal RNA [K01977]
I6J16_03060: 16S ribosomal RNA [K01977]
I6J16_08205: 16S ribosomal RNA [K01977]
I6J16_09700: 16S ribosomal RNA [K01977]
I6J16_00020: 23S ribosomal RNA [K01980]
I6J16_09695: 23S ribosomal RNA [K01980]
I6J16_03065: 23S ribosomal RNA [K01980]
I6J16_08195: 23S ribosomal RNA [K01980]
I6J16_09675: 23S ribosomal RNA [K01980]
rrf (I6J16_03070): 5S ribosomal RNA [K01985]
rrf (I6J16_08190): 5S ribosomal RNA [K01985]
rrf (I6J16_09690): 5S ribosomal RNA [K01985]
rrf (I6J16_00025): 5S ribosomal RNA [K01985]
rrf (I6J16_09670): 5S ribosomal RNA [K01985]
